Glycosphingolipid biosynthesis - globo and isoglobo series - Penicillium oxalicum
KEGG pathway pou00603
Organism: Penicillium oxalicum (Eukaryotes > Fungi > Ascomycetes > Eurotiomycetes)
Projected from a reference pathway through KEGG orthologs, so not all of it need apply to this organism.
Only part of this genome's gene assignments is listed here.
Class: Metabolism > Glycan biosynthesis and metabolism

[Reactions]
* Globotriaosylceramide => Lactosylceramide. H2O + Globotriaosylceramide <=> D-Galactose + Lactosylceramide (R05961, EC 3.2.1.22). Catalysed by alpha-galactosidase: POX_e06536, POX_f07538.
* Globoside => Globotriaosylceramide. H2O + Globoside <=> N-Acetyl-D-galactosamine + Globotriaosylceramide (R05963, EC 3.2.1.52). Catalysed by hexosaminidase: POX_h09834.
